Glyoxylate and dicarboxylate metabolism in Hymenobacter terrenus MIMtkLc17
Subsystem of EMBL GEMs Hymenobacter terrenus MIMtkLc17, a genome-scale metabolic model of Hymenobacter terrenus MIMtkLc17. It holds 3 reactions and 4 genes.
The model file names no subsystems; reactions are grouped by the subsystem or pathway that their identifiers have in BiGG, VMH, KEGG or MetaCyc, so a group may be only a fragment of its pathway.

1. Formate Dehydrogenase (ferrocytochrome c6) (periplasm)
   Formate [cytosol] + 2 Ferricytochrome c6 [periplasm] -> CO2 [cytosol] + H+ [cytosol] + 2 Ferrocytochrome c6 [periplasm]

2. Glycolate oxidase, EC 1.1.3.15
   Glycolate + O2 -> Glyoxylate + Hydrogen peroxide  (cytosol)
   Genes: WP_046243494.1

3. Glyoxylate oxidase
   Glyoxylate + H2O + NAD+ -> 2 H+ + NADH + Oxalate  (cytosol)
   Genes: WP_046245843.1 or WP_082115902.1 or WP_082116077.1